# DNA damage response > nucleotide excision repair (NER) > transcription-coupled nucleotide excision repair (TC-NER) > DNA repair factor (UVSSA)

Organism: Pisum sativum
Source: MapMan bin assignment (PLAZA 5.0)

Genes assigned to this bin (1):
- Psat3g002440

Identifier: 14.6.2.4
Parent bin: DNA damage response > nucleotide excision repair (NER) > transcription-coupled nucleotide excision repair (TC-NER)
